Organism: Lolium perenne
Source: MapMan bin assignment (PLAZA 5.0)

Genes assigned to this bin (3):
- V3.Lp_chr1_0G9742
- V3.Lp_chr5_0G17094
- V3.Lp_chr4_0G28686

MapMan bin: Chromatin organisation > DNA methylation > RNA-directed DNA methylation (RdDM) pathway > non-canonical RdDM pathway > protein factor (NERD)
Identifier: 12.5.1.15.1
Parent bin: Chromatin organisation > DNA methylation > RNA-directed DNA methylation (RdDM) pathway > non-canonical RdDM pathway
